Selenocysteinyl-tRNA(Sec) biosynthesis in Sphingomonas naasensis

Class: Aminoacyl-tRNA biosynthesis. Proteins placed by automatic annotation (unreviewed entries).

Sub-pathway: L-seryl-tRNA(Sec) from L-serine and tRNA(Sec)
Step 1 of 1: serine--tRNA ligase (EC 6.1.1.11). Genes: serS (E5A74_01930, A0A4S1WUE1)
  tRNA(Sec) + L-serine + ATP = L-seryl-tRNA(Sec) + AMP + diphosphate + H(+) [RHEA:42580]
  tRNA(Ser) + L-serine + ATP = L-seryl-tRNA(Ser) + AMP + diphosphate + H(+) [RHEA:12292]
